Pathway: Biosynthesis of various antibiotics - Streptomyces californicus
KEGG pathway scal00998
Organism: Streptomyces californicus (Prokaryotes > Bacteria > Actinomycetota > Streptomyces)
Derived from the reference map by orthology, which does not show that the pathway is active here.
Only part of this genome's gene assignments is listed here.
Class: Metabolism > Biosynthesis of other secondary metabolites

Reactions
* Phosphoenolpyruvate <=> 3-Phosphonopyruvate (R00661, EC 5.4.2.9). Catalysed by phosphoenolpyruvate phosphomutase: I6J39_33920.
* 1-Deoxypentalenate => Pentalenate. 1-Deoxypentalenate + Reduced ferredoxin + Oxygen <=> Pentalenate + Oxidized ferredoxin + H2O (R10158, EC 1.14.15.11). Catalysed by pentalenic acid synthase: I6J39_09775.
* Links beta-Hydroxyarginine and L-Capreomycidine. beta-Hydroxyarginine <=> L-Capreomycidine + H2O (R09364, EC 4.2.1.145). Catalysed by capreomycidine synthase: vioD (I6J39_31735).
* O-Phospho-L-serine => N-[(2S)-2-Amino-2-carboxyethyl]-L-glutamate. O-Phospho-L-serine + L-Glutamate <=> N-[(2S)-2-Amino-2-carboxyethyl]-L-glutamate + Orthophosphate (R11705, EC 2.5.1.140). Catalysed by N-(2-amino-2-carboxyethyl)-L-glutamate synthase: sbnA (I6J39_22905), I6J39_31745, sbnA (I6J39_33915).

Other genes on the map
* vioC (I6J39_31740): arginine beta-hydroxylase, Fe(II)/alpha-ketoglutarate-dependent [K20612; EC 1.14.11.41]
